D-allose degradation in Enterococcus hirae ATCC 9790

Class: Carbohydrate degradation. Proteins placed by automatic annotation (unreviewed entries).

Member. Genes: EHR_02440 (I6SA85)
  D-allulose 6-phosphate = keto-D-fructose 6-phosphate [RHEA:28426]
